Organism: Lutibacter profundi. Proteins placed by automatic annotation (unreviewed entries).

Sub-pathway: thiamine diphosphate from thiamine phosphate
Step 1 of 1: thiamine-phosphate kinase (EC 2.7.4.16). Genes: thiL (Lupro_09420, A0A109RNY4)
  thiamine phosphate + ATP = thiamine diphosphate + ADP [RHEA:15913]

Pathway: thiamine diphosphate biosynthesis (cofactor biosynthesis) in Lutibacter profundi.
